Dimethylallyl diphosphate biosynthesis in Rahnella contaminans

Class: Isoprenoid biosynthesis. Proteins placed by automatic annotation (unreviewed entries).

Sub-pathway: dimethylallyl diphosphate from (2E)-4-hydroxy-3-methylbutenyl diphosphate
Step 1 of 1: 4-hydroxy-3-methylbut-2-enyl diphosphate reductase (EC 1.17.7.4). Genes: ispH (GW579_10400, A0A6M2B3L8)
  dimethylallyl diphosphate + 2 oxidized [2Fe-2S]-[ferredoxin] + H2O = (2E)-4-hydroxy-3-methylbut-2-enyl diphosphate + 2 reduced [2Fe-2S]-[ferredoxin] + 2 H(+) [RHEA:24825]
  isopentenyl diphosphate + 2 oxidized [2Fe-2S]-[ferredoxin] + H2O = (2E)-4-hydroxy-3-methylbut-2-enyl diphosphate + 2 reduced [2Fe-2S]-[ferredoxin] + 2 H(+) [RHEA:24488]

Sub-pathway: dimethylallyl diphosphate from isopentenyl diphosphate
Step 1 of 1: isopentenyl-diphosphate Delta-isomerase (EC 5.3.3.2). Genes: idi (GW579_14970, A0A6M2B657)
  isopentenyl diphosphate = dimethylallyl diphosphate [RHEA:23284]
